IMP biosynthesis via salvage pathway in Candidatus Chryseopegocella kryptomonas

Class: Purine metabolism. Proteins placed by automatic annotation (unreviewed entries).

Sub-pathway: IMP from hypoxanthine
Step 1 of 1: hypoxanthine phosphoribosyltransferase (EC 2.4.2.8). Genes: JGI23_01508 (A0A0P1NWT2)
  IMP + diphosphate = hypoxanthine + 5-phospho-alpha-D-ribose 1-diphosphate [RHEA:17973]
  GMP + diphosphate = guanine + 5-phospho-alpha-D-ribose 1-diphosphate [RHEA:25424]
